Clusters of the STRING functional association network
Organism: Tannerella forsythia

Mixed, incl. Hydrolase activity, hydrolyzing O-glycosyl compounds, and Papain-like cysteine peptidase superfamily: BFO_0004 (Beta-lactamase); BFO_0028 (Polysaccharide deacetylase); BFO_0035 (Fibronectin type III domain protein); BFO_0036 (Glycosyltransferase, group 2 family protein); BFO_0037 (Hypothetical protein); BFO_0038 (Identified by match to protein family HMM PF08486); BFO_0039 (Putative membrane protein); BFO_0040 (Identified by match to protein family HMM PF07075); BFO_0041 (Putative membrane protein); BFO_0042 (Hypothetical protein); murQ (N-acetylmuramic acid 6-phosphate etherase); BFO_0243 (Pyridoxal phosphate enzyme, YggS family); BFO_0244 (Hypothetical protein); BFO_0245 (Acetyltransferase, GNAT family); BFO_0246 (Hypothetical protein); BFO_0247 (Hypothetical protein); BFO_0535 (Identified by match to protein family HMM PF07313); BFO_0699 (Glycosyl hydrolase family 3, C-terminal domain protein); BFO_1007 (Peptidase, S9A/B/C family, catalytic domain protein); BFO_1008 (THUMP domain protein); BFO_1009 (Putative lipoprotein); BFO_1010 (Hypothetical protein); BFO_1011 (Identified by match to protein family HMM PF00877); BFO_1012 (Tat pathway signal sequence domain protein); BFO_1887 (Identified by match to protein family HMM PF00149); BFO_1888 (Hypothetical protein); BFO_1923 (Glycosyl hydrolase family 20, catalytic domain protein); BFO_2092 (Identified by match to protein family HMM PF07075); BFO_2138 (HDIG domain protein); BFO_2140 (Identified by match to protein family HMM PF07075); BFO_2173 (Beta-lactamase); BFO_2176 (Transcriptional regulator, TetR family); BFO_2182 (Glycosyl hydrolase family 3, N-terminal domain protein); BFO_2183 (Identified by match to protein family HMM PF00691); BFO_2184 (Hypothetical protein); BFO_2185 (Hypothetical protein); BFO_2186 (Hypothetical protein); BFO_2187 (Hypothetical protein); BFO_2188 (Hypothetical protein); BFO_2627 (Identified by match to protein family HMM PF01841)
Mixed, incl. Hydrolase activity, hydrolyzing O-glycosyl compounds, and Papain-like cysteine peptidase superfamily: BFO_0004 (Beta-lactamase); BFO_0028 (Polysaccharide deacetylase); BFO_0035 (Fibronectin type III domain protein); BFO_0036 (Glycosyltransferase, group 2 family protein); BFO_0037 (Hypothetical protein); BFO_0038 (Identified by match to protein family HMM PF08486); BFO_0039 (Putative membrane protein); BFO_0040 (Identified by match to protein family HMM PF07075); BFO_0041 (Putative membrane protein); BFO_0042 (Hypothetical protein); murQ (N-acetylmuramic acid 6-phosphate etherase); BFO_0535 (Identified by match to protein family HMM PF07313); BFO_0699 (Glycosyl hydrolase family 3, C-terminal domain protein); BFO_1007 (Peptidase, S9A/B/C family, catalytic domain protein); BFO_1008 (THUMP domain protein); BFO_1009 (Putative lipoprotein); BFO_1010 (Hypothetical protein); BFO_1011 (Identified by match to protein family HMM PF00877); BFO_1012 (Tat pathway signal sequence domain protein); BFO_1923 (Glycosyl hydrolase family 20, catalytic domain protein); BFO_2092 (Identified by match to protein family HMM PF07075); BFO_2138 (HDIG domain protein); BFO_2140 (Identified by match to protein family HMM PF07075); BFO_2173 (Beta-lactamase); BFO_2176 (Transcriptional regulator, TetR family); BFO_2182 (Glycosyl hydrolase family 3, N-terminal domain protein); BFO_2183 (Identified by match to protein family HMM PF00691); BFO_2184 (Hypothetical protein); BFO_2185 (Hypothetical protein); BFO_2186 (Hypothetical protein); BFO_2187 (Hypothetical protein); BFO_2188 (Hypothetical protein); BFO_2627 (Identified by match to protein family HMM PF01841)
Mixed, incl. Protein of unknown function (DUF1343), and Papain-like cysteine peptidase superfamily: BFO_0004 (Beta-lactamase); BFO_0035 (Fibronectin type III domain protein); BFO_0036 (Glycosyltransferase, group 2 family protein); BFO_0037 (Hypothetical protein); BFO_0038 (Identified by match to protein family HMM PF08486); BFO_0039 (Putative membrane protein); BFO_0040 (Identified by match to protein family HMM PF07075); BFO_0041 (Putative membrane protein); BFO_0042 (Hypothetical protein); murQ (N-acetylmuramic acid 6-phosphate etherase); BFO_0535 (Identified by match to protein family HMM PF07313); BFO_1007 (Peptidase, S9A/B/C family, catalytic domain protein); BFO_1008 (THUMP domain protein); BFO_1009 (Putative lipoprotein); BFO_1010 (Hypothetical protein); BFO_1011 (Identified by match to protein family HMM PF00877); BFO_1012 (Tat pathway signal sequence domain protein); BFO_1923 (Glycosyl hydrolase family 20, catalytic domain protein); BFO_2092 (Identified by match to protein family HMM PF07075); BFO_2138 (HDIG domain protein); BFO_2140 (Identified by match to protein family HMM PF07075); BFO_2173 (Beta-lactamase); BFO_2176 (Transcriptional regulator, TetR family); BFO_2627 (Identified by match to protein family HMM PF01841)
Mixed, incl. Papain-like cysteine peptidase superfamily, and Adenylyltransferase activity: BFO_0035 (Fibronectin type III domain protein); BFO_0036 (Glycosyltransferase, group 2 family protein); BFO_0037 (Hypothetical protein); BFO_0038 (Identified by match to protein family HMM PF08486); BFO_0039 (Putative membrane protein); BFO_0040 (Identified by match to protein family HMM PF07075); BFO_0041 (Putative membrane protein); BFO_0042 (Hypothetical protein); murQ (N-acetylmuramic acid 6-phosphate etherase); BFO_0535 (Identified by match to protein family HMM PF07313); BFO_1007 (Peptidase, S9A/B/C family, catalytic domain protein); BFO_1008 (THUMP domain protein); BFO_1009 (Putative lipoprotein); BFO_1010 (Hypothetical protein); BFO_1011 (Identified by match to protein family HMM PF00877); BFO_1012 (Tat pathway signal sequence domain protein); BFO_2627 (Identified by match to protein family HMM PF01841)
Mixed, incl. HIT-like superfamily, and Peptidoglycan catabolic process: BFO_0035 (Fibronectin type III domain protein); BFO_0036 (Glycosyltransferase, group 2 family protein); BFO_0037 (Hypothetical protein); BFO_0038 (Identified by match to protein family HMM PF08486); BFO_0039 (Putative membrane protein)
Mixed, incl. Putative RNA methylase family UPF0020, and Dipeptidylpeptidase IV, N-terminal domain: BFO_0535 (Identified by match to protein family HMM PF07313); BFO_1007 (Peptidase, S9A/B/C family, catalytic domain protein); BFO_1008 (THUMP domain protein); BFO_1009 (Putative lipoprotein); BFO_1010 (Hypothetical protein)
Protein of unknown function (DUF1343), and PA14 domain: BFO_0004 (Beta-lactamase); BFO_1923 (Glycosyl hydrolase family 20, catalytic domain protein); BFO_2092 (Identified by match to protein family HMM PF07075); BFO_2138 (HDIG domain protein); BFO_2140 (Identified by match to protein family HMM PF07075)
Outer membrane protein, bacterial, and Transmembrane helix: BFO_2183 (Identified by match to protein family HMM PF00691); BFO_2184 (Hypothetical protein); BFO_2185 (Hypothetical protein); BFO_2186 (Hypothetical protein); BFO_2187 (Hypothetical protein)
Mixed, incl. Alanine racemase, N-terminal, and Acetyltransferase (GNAT) domain: BFO_0243 (Pyridoxal phosphate enzyme, YggS family); BFO_0244 (Hypothetical protein); BFO_0245 (Acetyltransferase, GNAT family); BFO_0246 (Hypothetical protein); BFO_0247 (Hypothetical protein)
Mixed, incl. Cupin domain, and Hemerythrin-like: BFO_2630 (Identified by match to protein family HMM PF08984); BFO_2632 (Hemerythrin HHE cation binding domain protein); BFO_2633 (Cupin domain protein); BFO_2636 (Hypothetical protein); BFO_2637 (Hypothetical protein)
TonB-dependent outer membrane protein SusC/RagA, conserved site, and SusD family: BFO_0029 (Hypothetical protein); BFO_0030 (TonB-linked outer membrane protein, SusC/RagA family); BFO_0031 (Putative lipoprotein); BFO_0032 (Tetratricopeptide repeat protein); BFO_0033 (TonB-linked outer membrane protein, SusC/RagA family); BFO_0187 (Putative lipoprotein); BFO_0188 (TonB-linked outer membrane protein, SusC/RagA family); BFO_0394 (TonB-linked outer membrane protein, SusC/RagA family); BFO_0395 (Identified by match to protein family HMM PF07980); BFO_0495 (TonB-dependent receptor plug domain protein); BFO_0496 (Sigma factor regulatory protein, FecR/PupR family); BFO_0497 (Peptidase, S9A/B/C family, catalytic domain protein); BFO_0498 (Identified by match to protein family HMM PF07980); BFO_0499 (TonB-linked outer membrane protein, SusC/RagA family); BFO_0723 (TonB-linked outer membrane protein, SusC/RagA family); BFO_0724 (Identified by match to protein family HMM PF07980); BFO_0970 (TonB-linked outer membrane protein, SusC/RagA family); BFO_0971 (Identified by match to protein family HMM PF07980); BFO_0981 (TonB-linked outer membrane protein, SusC/RagA family); BFO_0982 (Identified by match to protein family HMM PF07980); BFO_1023 (Putative lipoprotein); BFO_1024 (TonB-linked outer membrane protein, SusC/RagA family); BFO_1197 (Identified by match to protein family HMM PF07980); BFO_1198 (TonB-linked outer membrane protein, SusC/RagA family); BFO_1202 (Identified by match to protein family HMM PF07980); BFO_1344 (Putative lipoprotein); BFO_1455 (Identified by match to protein family HMM PF07980); BFO_1456 (TonB-linked outer membrane protein, SusC/RagA family); BFO_1518 (Putative lipoprotein); BFO_1519 (TonB-linked outer membrane protein, SusC/RagA family); BFO_1626 (Hypothetical protein); BFO_1715 (TonB-linked outer membrane protein, SusC/RagA family); BFO_1718 (TonB-linked outer membrane protein, SusC/RagA family); BFO_1719 (Identified by match to protein family HMM PF07980); BFO_1796 (TonB-linked outer membrane protein, SusC/RagA family); BFO_1797 (Identified by match to protein family HMM PF07980); BFO_2286 (TonB-linked outer membrane protein, SusC/RagA family); BFO_2287 (Identified by match to protein family HMM PF07980); BFO_2513 (TonB-linked outer membrane protein, SusC/RagA family); BFO_2514 (Putative lipoprotein); BFO_2562 (TonB-linked outer membrane protein, SusC/RagA family); BFO_2563 (Identified by match to protein family HMM PF07980); BFO_2634 (Identified by match to protein family HMM PF07980); BFO_2635 (TonB-linked outer membrane protein, SusC/RagA family); BFO_2743 (TonB-linked outer membrane protein, SusC/RagA family); BFO_2744 (Identified by match to protein family HMM PF07980); BFO_2801 (TonB-linked outer membrane protein, SusC/RagA family); BFO_2802 (Identified by match to protein family HMM PF07980); BFO_2913 (Tat pathway signal sequence domain protein); BFO_2914 (Identified by match to protein family HMM PF07980); BFO_2915 (TonB-linked outer membrane protein, SusC/RagA family); BFO_2972 (Identified by match to protein family HMM PF07980); BFO_2985 (TonB-linked outer membrane protein, SusC/RagA family); BFO_2986 (Identified by match to protein family HMM PF07980); BFO_3110 (TonB-linked outer membrane protein, SusC/RagA family); BFO_3111 (Identified by match to protein family HMM PF07980)
TonB-dependent outer membrane protein SusC/RagA, conserved site, and SusD family: BFO_0029 (Hypothetical protein); BFO_0030 (TonB-linked outer membrane protein, SusC/RagA family); BFO_0031 (Putative lipoprotein); BFO_0032 (Tetratricopeptide repeat protein); BFO_0033 (TonB-linked outer membrane protein, SusC/RagA family); BFO_0187 (Putative lipoprotein); BFO_0188 (TonB-linked outer membrane protein, SusC/RagA family); BFO_0394 (TonB-linked outer membrane protein, SusC/RagA family); BFO_0395 (Identified by match to protein family HMM PF07980); BFO_0723 (TonB-linked outer membrane protein, SusC/RagA family); BFO_0724 (Identified by match to protein family HMM PF07980); BFO_0970 (TonB-linked outer membrane protein, SusC/RagA family); BFO_0971 (Identified by match to protein family HMM PF07980); BFO_0981 (TonB-linked outer membrane protein, SusC/RagA family); BFO_0982 (Identified by match to protein family HMM PF07980); BFO_1023 (Putative lipoprotein); BFO_1024 (TonB-linked outer membrane protein, SusC/RagA family); BFO_1197 (Identified by match to protein family HMM PF07980); BFO_1198 (TonB-linked outer membrane protein, SusC/RagA family); BFO_1202 (Identified by match to protein family HMM PF07980); BFO_1344 (Putative lipoprotein); BFO_1455 (Identified by match to protein family HMM PF07980); BFO_1456 (TonB-linked outer membrane protein, SusC/RagA family); BFO_1518 (Putative lipoprotein); BFO_1519 (TonB-linked outer membrane protein, SusC/RagA family); BFO_1626 (Hypothetical protein); BFO_1715 (TonB-linked outer membrane protein, SusC/RagA family); BFO_1718 (TonB-linked outer membrane protein, SusC/RagA family); BFO_1719 (Identified by match to protein family HMM PF07980); BFO_1796 (TonB-linked outer membrane protein, SusC/RagA family); BFO_1797 (Identified by match to protein family HMM PF07980); BFO_2286 (TonB-linked outer membrane protein, SusC/RagA family); BFO_2287 (Identified by match to protein family HMM PF07980); BFO_2513 (TonB-linked outer membrane protein, SusC/RagA family); BFO_2514 (Putative lipoprotein); BFO_2562 (TonB-linked outer membrane protein, SusC/RagA family); BFO_2563 (Identified by match to protein family HMM PF07980); BFO_2634 (Identified by match to protein family HMM PF07980); BFO_2635 (TonB-linked outer membrane protein, SusC/RagA family); BFO_2743 (TonB-linked outer membrane protein, SusC/RagA family); BFO_2744 (Identified by match to protein family HMM PF07980); BFO_2801 (TonB-linked outer membrane protein, SusC/RagA family); BFO_2802 (Identified by match to protein family HMM PF07980); BFO_2913 (Tat pathway signal sequence domain protein); BFO_2914 (Identified by match to protein family HMM PF07980); BFO_2915 (TonB-linked outer membrane protein, SusC/RagA family); BFO_2972 (Identified by match to protein family HMM PF07980); BFO_2985 (TonB-linked outer membrane protein, SusC/RagA family); BFO_2986 (Identified by match to protein family HMM PF07980); BFO_3110 (TonB-linked outer membrane protein, SusC/RagA family); BFO_3111 (Identified by match to protein family HMM PF07980)
TonB-dependent outer membrane protein SusC/RagA, conserved site, and SusD family: BFO_0187 (Putative lipoprotein); BFO_0188 (TonB-linked outer membrane protein, SusC/RagA family); BFO_0394 (TonB-linked outer membrane protein, SusC/RagA family); BFO_0395 (Identified by match to protein family HMM PF07980); BFO_0723 (TonB-linked outer membrane protein, SusC/RagA family); BFO_0724 (Identified by match to protein family HMM PF07980); BFO_0970 (TonB-linked outer membrane protein, SusC/RagA family); BFO_0971 (Identified by match to protein family HMM PF07980); BFO_0981 (TonB-linked outer membrane protein, SusC/RagA family); BFO_0982 (Identified by match to protein family HMM PF07980); BFO_1023 (Putative lipoprotein); BFO_1024 (TonB-linked outer membrane protein, SusC/RagA family); BFO_1197 (Identified by match to protein family HMM PF07980); BFO_1198 (TonB-linked outer membrane protein, SusC/RagA family); BFO_1202 (Identified by match to protein family HMM PF07980); BFO_1344 (Putative lipoprotein); BFO_1455 (Identified by match to protein family HMM PF07980); BFO_1456 (TonB-linked outer membrane protein, SusC/RagA family); BFO_1518 (Putative lipoprotein); BFO_1519 (TonB-linked outer membrane protein, SusC/RagA family); BFO_1626 (Hypothetical protein); BFO_1715 (TonB-linked outer membrane protein, SusC/RagA family); BFO_1718 (TonB-linked outer membrane protein, SusC/RagA family); BFO_1719 (Identified by match to protein family HMM PF07980); BFO_1796 (TonB-linked outer membrane protein, SusC/RagA family); BFO_1797 (Identified by match to protein family HMM PF07980); BFO_2286 (TonB-linked outer membrane protein, SusC/RagA family); BFO_2287 (Identified by match to protein family HMM PF07980); BFO_2513 (TonB-linked outer membrane protein, SusC/RagA family); BFO_2514 (Putative lipoprotein); BFO_2562 (TonB-linked outer membrane protein, SusC/RagA family); BFO_2563 (Identified by match to protein family HMM PF07980); BFO_2634 (Identified by match to protein family HMM PF07980); BFO_2635 (TonB-linked outer membrane protein, SusC/RagA family); BFO_2743 (TonB-linked outer membrane protein, SusC/RagA family); BFO_2744 (Identified by match to protein family HMM PF07980); BFO_2801 (TonB-linked outer membrane protein, SusC/RagA family); BFO_2802 (Identified by match to protein family HMM PF07980); BFO_2972 (Identified by match to protein family HMM PF07980); BFO_2985 (TonB-linked outer membrane protein, SusC/RagA family); BFO_2986 (Identified by match to protein family HMM PF07980); BFO_3110 (TonB-linked outer membrane protein, SusC/RagA family); BFO_3111 (Identified by match to protein family HMM PF07980)
TonB-dependent outer membrane protein SusC/RagA, conserved site, and SusD family: BFO_0187 (Putative lipoprotein); BFO_0188 (TonB-linked outer membrane protein, SusC/RagA family); BFO_0394 (TonB-linked outer membrane protein, SusC/RagA family); BFO_0395 (Identified by match to protein family HMM PF07980); BFO_0723 (TonB-linked outer membrane protein, SusC/RagA family); BFO_0724 (Identified by match to protein family HMM PF07980); BFO_0970 (TonB-linked outer membrane protein, SusC/RagA family); BFO_0971 (Identified by match to protein family HMM PF07980); BFO_0981 (TonB-linked outer membrane protein, SusC/RagA family); BFO_0982 (Identified by match to protein family HMM PF07980); BFO_1023 (Putative lipoprotein); BFO_1024 (TonB-linked outer membrane protein, SusC/RagA family); BFO_1202 (Identified by match to protein family HMM PF07980); BFO_1344 (Putative lipoprotein); BFO_1455 (Identified by match to protein family HMM PF07980); BFO_1456 (TonB-linked outer membrane protein, SusC/RagA family); BFO_1518 (Putative lipoprotein); BFO_1519 (TonB-linked outer membrane protein, SusC/RagA family); BFO_1718 (TonB-linked outer membrane protein, SusC/RagA family); BFO_1719 (Identified by match to protein family HMM PF07980); BFO_2513 (TonB-linked outer membrane protein, SusC/RagA family); BFO_2514 (Putative lipoprotein); BFO_2562 (TonB-linked outer membrane protein, SusC/RagA family); BFO_2563 (Identified by match to protein family HMM PF07980); BFO_2634 (Identified by match to protein family HMM PF07980); BFO_2635 (TonB-linked outer membrane protein, SusC/RagA family); BFO_2743 (TonB-linked outer membrane protein, SusC/RagA family); BFO_2744 (Identified by match to protein family HMM PF07980); BFO_2801 (TonB-linked outer membrane protein, SusC/RagA family); BFO_2802 (Identified by match to protein family HMM PF07980); BFO_2972 (Identified by match to protein family HMM PF07980); BFO_2985 (TonB-linked outer membrane protein, SusC/RagA family); BFO_2986 (Identified by match to protein family HMM PF07980)
Mixed, incl. SusD family, and Starch-binding associating with outer membrane: BFO_0970 (TonB-linked outer membrane protein, SusC/RagA family); BFO_0971 (Identified by match to protein family HMM PF07980); BFO_0981 (TonB-linked outer membrane protein, SusC/RagA family); BFO_0982 (Identified by match to protein family HMM PF07980); BFO_1023 (Putative lipoprotein); BFO_1024 (TonB-linked outer membrane protein, SusC/RagA family); BFO_1202 (Identified by match to protein family HMM PF07980); BFO_1344 (Putative lipoprotein); BFO_1455 (Identified by match to protein family HMM PF07980); BFO_1456 (TonB-linked outer membrane protein, SusC/RagA family); BFO_1518 (Putative lipoprotein); BFO_1519 (TonB-linked outer membrane protein, SusC/RagA family); BFO_1718 (TonB-linked outer membrane protein, SusC/RagA family); BFO_1719 (Identified by match to protein family HMM PF07980); BFO_2562 (TonB-linked outer membrane protein, SusC/RagA family); BFO_2563 (Identified by match to protein family HMM PF07980); BFO_2972 (Identified by match to protein family HMM PF07980)
Starch-binding associating with outer membrane, and SusD family: BFO_1023 (Putative lipoprotein); BFO_1024 (TonB-linked outer membrane protein, SusC/RagA family); BFO_1202 (Identified by match to protein family HMM PF07980); BFO_1455 (Identified by match to protein family HMM PF07980); BFO_1456 (TonB-linked outer membrane protein, SusC/RagA family); BFO_1518 (Putative lipoprotein); BFO_1519 (TonB-linked outer membrane protein, SusC/RagA family); BFO_2562 (TonB-linked outer membrane protein, SusC/RagA family); BFO_2563 (Identified by match to protein family HMM PF07980); BFO_2972 (Identified by match to protein family HMM PF07980)
Mixed, incl. SusD-like, and Secretin/TonB, short N-terminal domain: BFO_1023 (Putative lipoprotein); BFO_1024 (TonB-linked outer membrane protein, SusC/RagA family); BFO_1455 (Identified by match to protein family HMM PF07980); BFO_1456 (TonB-linked outer membrane protein, SusC/RagA family); BFO_2972 (Identified by match to protein family HMM PF07980)
Mixed, incl. SusD-like 2, and Metallocarboxypeptidase activity: BFO_1202 (Identified by match to protein family HMM PF07980); BFO_1518 (Putative lipoprotein); BFO_1519 (TonB-linked outer membrane protein, SusC/RagA family); BFO_2562 (TonB-linked outer membrane protein, SusC/RagA family); BFO_2563 (Identified by match to protein family HMM PF07980)
SusD-like, and Secretin/TonB, short N-terminal domain: BFO_0970 (TonB-linked outer membrane protein, SusC/RagA family); BFO_0971 (Identified by match to protein family HMM PF07980); BFO_0981 (TonB-linked outer membrane protein, SusC/RagA family); BFO_0982 (Identified by match to protein family HMM PF07980); BFO_1344 (Putative lipoprotein)
K homology domain-like, alpha/beta, and tRNA pseudouridine synthesis: rbfA (Ribosome-binding factor A); rimP (Hypothetical protein); nusA (Transcription termination factor NusA); infB (Translation initiation factor IF-2); truB (tRNA pseudouridine synthase B)
Mixed, incl. Susd and RagB outer membrane lipoprotein , and Proton-transporting V-type ATPase, V1 domain: BFO_0187 (Putative lipoprotein); BFO_0188 (TonB-linked outer membrane protein, SusC/RagA family); BFO_0394 (TonB-linked outer membrane protein, SusC/RagA family); BFO_0395 (Identified by match to protein family HMM PF07980); BFO_2513 (TonB-linked outer membrane protein, SusC/RagA family); BFO_2514 (Putative lipoprotein); BFO_2634 (Identified by match to protein family HMM PF07980); BFO_2635 (TonB-linked outer membrane protein, SusC/RagA family); BFO_2743 (TonB-linked outer membrane protein, SusC/RagA family); BFO_2744 (Identified by match to protein family HMM PF07980); BFO_2985 (TonB-linked outer membrane protein, SusC/RagA family); BFO_2986 (Identified by match to protein family HMM PF07980)
Mixed, incl. Susd and RagB outer membrane lipoprotein , and Proton-transporting V-type ATPase, V1 domain: BFO_0187 (Putative lipoprotein); BFO_0188 (TonB-linked outer membrane protein, SusC/RagA family); BFO_2743 (TonB-linked outer membrane protein, SusC/RagA family); BFO_2744 (Identified by match to protein family HMM PF07980); BFO_2985 (TonB-linked outer membrane protein, SusC/RagA family); BFO_2986 (Identified by match to protein family HMM PF07980)
Metallocarboxypeptidase activity, and SusD family: BFO_1796 (TonB-linked outer membrane protein, SusC/RagA family); BFO_1797 (Identified by match to protein family HMM PF07980); BFO_2286 (TonB-linked outer membrane protein, SusC/RagA family); BFO_2287 (Identified by match to protein family HMM PF07980); BFO_3110 (TonB-linked outer membrane protein, SusC/RagA family); BFO_3111 (Identified by match to protein family HMM PF07980)
SusD-like 2, and Carboxypeptidase regulatory-like domain: BFO_0029 (Hypothetical protein); BFO_0030 (TonB-linked outer membrane protein, SusC/RagA family); BFO_0031 (Putative lipoprotein); BFO_0032 (Tetratricopeptide repeat protein); BFO_0033 (TonB-linked outer membrane protein, SusC/RagA family)
Mixed, incl. Dipeptidylpeptidase IV, N-terminal domain, and Protein FecR, C-terminal: BFO_0495 (TonB-dependent receptor plug domain protein); BFO_0496 (Sigma factor regulatory protein, FecR/PupR family); BFO_0497 (Peptidase, S9A/B/C family, catalytic domain protein); BFO_0498 (Identified by match to protein family HMM PF07980); BFO_0499 (TonB-linked outer membrane protein, SusC/RagA family)
Mixed, incl. SusD family, and Protein FecR, C-terminal: BFO_0493 (Hypothetical protein); BFO_1663 (Hypothetical protein); BFO_2012 (Sigma factor regulatory protein, FecR/PupR family); BFO_2013 (TonB-linked outer membrane protein, SusC/RagA family); BFO_2014 (Identified by match to protein family HMM PF07980); BFO_2015 (Putative lipoprotein); BFO_3314 (TonB-linked outer membrane protein, SusC/RagA family); BFO_3315 (Identified by match to protein family HMM PF07980)
